S-adenosyl-L-methionine biosynthesis in Anaeroplasma bactoclasticum

Class: Amino-acid biosynthesis. Proteins placed by automatic annotation (unreviewed entries).

Sub-pathway: S-adenosyl-L-methionine from L-methionine
Step 1 of 1: methionine adenosyltransferase (EC 2.5.1.6). Genes: metK (EI71_01463, A0A397RRZ6)
  L-methionine + ATP + H2O = S-adenosyl-L-methionine + phosphate + diphosphate [RHEA:21080]
